Organism: Lonicera japonica
Source: MapMan bin assignment (PLAZA 5.0)

Component IMP1 (2):
Lj8A144T68, Lj1A1185T60

Component IMP2 (2):
Lj9A29T10, Lj3A954T66

MapMan bin: Protein modification > targeting peptide maturation > mitochondrion > IMP inner mitochondrial membrane signal peptidase heterodimer
Identifier: 18.11.2.1
Parent bin: Protein modification > targeting peptide maturation > mitochondrion
Child terms with annotated genes: Protein modification > targeting peptide maturation > mitochondrion > IMP inner mitochondrial membrane signal peptidase heterodimer > component IMP1 (2); Protein modification > targeting peptide maturation > mitochondrion > IMP inner mitochondrial membrane signal peptidase heterodimer > component IMP2 (2)
